Organism: Aplosporella prunicola CBS 121167. Proteins placed by automatic annotation (unreviewed entries).

Member: sphingolipid 4-desaturase (EC 1.14.19.17). Genes: K452DRAFT_286737 (A0A6A6BFX5)
  an N-acylsphinganine + 2 Fe(II)-[cytochrome b5] + O2 + 2 H(+) = an N-acylsphing-4-enine + 2 Fe(III)-[cytochrome b5] + 2 H2O [RHEA:46544]
Other members. Genes: K452DRAFT_252949 (A0A6A6B7X6), K452DRAFT_282237 (A0A6A6BT00)

Pathway: sphingolipid metabolism (lipid metabolism) in Aplosporella prunicola CBS 121167.
